One subsystem of EMBL GEMs Caulobacter segnis ATCC 21756, a genome-scale metabolic model of Caulobacter segnis ATCC 21756: 3 reactions and 1 gene.
The model file names no subsystems; reactions are grouped by the subsystem or pathway that their identifiers have in BiGG, VMH, KEGG or MetaCyc, so a group may be only a fragment of its pathway.

1. Hydrolysis of galactomannan (extracellular)
   149 H2O + Galactomannan (n=600 repeat units mannose, alpha-1,4 man) => 150 Galactomannan(n=4 repeat units mannose, alpha-1,4 man)  (extracellular space)
   Genes: B7G68_RS18295

2. Hydrolysis of galactomannan (extracellular)
   99 H2O + Galactomannan (n=600 repeat units mannose, alpha-1,4 man) => 100 Galactomannan(n=6 repeat units mannose, alpha-1,4 man)  (extracellular space)
   Genes: B7G68_RS18295

3. Hydrolysis of galactomannan (extracellular)
   124 H2O + Galactomannan (n=600 repeat units mannose, alpha-1,4 man) => 75 Galactomannan(n=4 repeat units mannose, alpha-1,4 man) + 50 Galactomannan(n=6 repeat units mannose, alpha-1,4 man)  (extracellular space)
   Genes: B7G68_RS18295

Subsystem: Mannan Metabolism